L-histidine degradation into L-glutamate in Prolemur simus

Class: Amino-acid degradation. Proteins placed by automatic annotation (unreviewed entries).

Sub-pathway: N-formimidoyl-L-glutamate from L-histidine
Step 1 of 3: histidine ammonia-lyase (EC 4.3.1.3). Genes: HAL (A0A8C8YUH7)
  L-histidine = trans-urocanate + NH4(+) [RHEA:21232]
Step 2 of 3: urocanate hydratase (EC 4.2.1.49). Genes: UROC1 (A0A8C9DGF2)
  4-imidazolone-5-propanoate = trans-urocanate + H2O [RHEA:13101]
Step 3 of 3: imidazolonepropionase (EC 3.5.2.7). Genes: AMDHD1 (A0A8C8YUC9)
  4-imidazolone-5-propanoate + H2O = N-formimidoyl-L-glutamate [RHEA:23660]
